Asparagine biosynthesis in Rasiella rasia RR4-40

Genome GCF_011044175.1 (Bacteroidota); 1 of 2 orthologous groups present.

- AsnB, Asparagine synthetase B (glutamine-hydrolyzing) (COG0367; EC 6.3.5.4): G5B37_RS01240 (WP_164678245.1, 562 aa), G5B37_RS13960 (WP_164680635.1, 463 aa)
Not found in this genome: AsnA (COG2502)
